Vesicle trafficking > Golgi-ER retrograde trafficking > Coat protein I (COPI) coatomer machinery > coat protein complex > cargo adaptor F-subcomplex > subunit zeta
Triticum turgidum, MapMan bin assignment (PLAZA 5.0)

Identifier: 22.2.1.1.4.4
Parent bin: Vesicle trafficking > Golgi-ER retrograde trafficking > Coat protein I (COPI) coatomer machinery > coat protein complex > cargo adaptor F-subcomplex

Genes assigned to this bin (6):
TRITD1Av1G176700, TRITD1Bv1G162950, TRITD3Av1G216210, TRITD3Bv1G201500, TRITD5Av1G125340, TRITD5Bv1G103650
